Organism: Carpinus fangiana
Source: MapMan bin assignment (PLAZA 5.0)

Cysteine-type peptidase activities (30):
Cfa000594, Cfa000595, Cfa000596, Cfa000624, Cfa001803, Cfa001893, Cfa002985, Cfa003334, Cfa003429, Cfa004050, Cfa004833, Cfa004932, Cfa005069, Cfa006736, Cfa009171, Cfa009562, Cfa012780, Cfa013086, Cfa013889, Cfa013896, Cfa014132, Cfa016282, Cfa017189, Cfa017931, Cfa018058,
Cfa020770, Cfa021381, Cfa023199, Cfa025131, Cfa026406

Serine-type peptidase activities (130):
Cfa008232, Cfa007542, Cfa007861, Cfa022261, Cfa013888, Cfa000758, Cfa009436, Cfa007422, Cfa016231, Cfa010118, Cfa004147, Cfa020862, Cfa012356, Cfa018362, Cfa001814, Cfa018719, Cfa004680, Cfa011894, Cfa010122, Cfa003468, Cfa009545, Cfa005095, Cfa015682, Cfa016480, Cfa004684,
Cfa001608, Cfa005784, Cfa004689, Cfa021773, Cfa008616, Cfa008029, Cfa015762, Cfa006947, Cfa022388, Cfa006700, Cfa021679, Cfa008291, Cfa006789, Cfa024900, Cfa004690, Cfa008247, Cfa009903, Cfa000508, Cfa020946, Cfa005797, Cfa026163, Cfa012592, Cfa000392, Cfa010125, Cfa013385,
Cfa007667, Cfa004676, Cfa012970, Cfa000631, Cfa020787, Cfa020729, Cfa004686, Cfa004708, Cfa015010, Cfa017366, Cfa002304, Cfa007838, Cfa013987, Cfa001804, Cfa004687, Cfa019996, Cfa005794, Cfa004678, Cfa019083, Cfa001607, Cfa012676, Cfa010819, Cfa016081, Cfa004685, Cfa010301,
Cfa006627, Cfa006255, Cfa012036, Cfa019985, Cfa013669, Cfa004095, Cfa012363, Cfa000165, Cfa019801, Cfa002489, Cfa010816, Cfa010820, Cfa025342, Cfa008200, Cfa012030, Cfa001405, Cfa026199, Cfa012116, Cfa010626, Cfa008908, Cfa010817, Cfa005020, Cfa008747, Cfa002980, Cfa007455,
Cfa010127, Cfa022712, Cfa017729, Cfa010123, Cfa026304, Cfa005225, Cfa004675, Cfa001403, Cfa001407, Cfa006035, Cfa013344, Cfa013760, Cfa004683, Cfa003681, Cfa010126, Cfa001406, Cfa010119, Cfa000391, Cfa013493, Cfa006617, Cfa007942, Cfa025233, Cfa015759, Cfa011515, Cfa007521,
Cfa004679, Cfa004682, Cfa019355, Cfa010116, Cfa005796

Aspartic-type peptidase activities (65):
Cfa006020, Cfa000187, Cfa004681, Cfa007022, Cfa010623, Cfa002212, Cfa013021, Cfa024912, Cfa013025, Cfa006492, Cfa013023, Cfa012168, Cfa006019, Cfa015587, Cfa013691, Cfa025471, Cfa020830, Cfa006021, Cfa006555, Cfa003795, Cfa017883, Cfa007790, Cfa001855, Cfa015907, Cfa015908,
Cfa013240, Cfa016491, Cfa007060, Cfa018572, Cfa016674, Cfa002186, Cfa015588, Cfa019800, Cfa016673, Cfa004084, Cfa018634, Cfa017478, Cfa006770, Cfa010113, Cfa006253, Cfa017349, Cfa002720, Cfa012759, Cfa016006, Cfa003688, Cfa006125, Cfa019502, Cfa023450, Cfa018617, Cfa013022,
Cfa015743, Cfa017481, Cfa012605, Cfa000738, Cfa013024, Cfa015590, Cfa006124, Cfa012710, Cfa015742, Cfa001449, Cfa010923, Cfa019794, Cfa017773, Cfa003689, Cfa023076

Threonine-type peptidase activities (3):
Cfa002732, Cfa003150, Cfa026711

Metallopeptidase activities (69):
Cfa001575, Cfa001648, Cfa001999, Cfa002000, Cfa002001, Cfa002002, Cfa003136, Cfa003140, Cfa003166, Cfa003551, Cfa003616, Cfa003885, Cfa006834, Cfa007230, Cfa007271, Cfa007558, Cfa008218, Cfa008242, Cfa009098, Cfa009301, Cfa009328, Cfa010111, Cfa011132, Cfa011193, Cfa011262,
Cfa011826, Cfa014076, Cfa014728, Cfa014729, Cfa014730, Cfa014733, Cfa014734, Cfa014736, Cfa014737, Cfa014738, Cfa014739, Cfa014740, Cfa016146, Cfa016370, Cfa016822, Cfa017965, Cfa017986, Cfa017989, Cfa017991, Cfa017993, Cfa018279, Cfa018443, Cfa018582, Cfa018624, Cfa018859,
Cfa018860, Cfa018862, Cfa018975, Cfa018976, Cfa019534, Cfa019536, Cfa020100, Cfa020826, Cfa021686, Cfa022818, Cfa023690, Cfa023906, Cfa024053, Cfa024759, Cfa024826, Cfa025017, Cfa025517, Cfa025946, Cfa026058

Protease inhibitor activities (19):
Cfa019505 Cfa018496 Cfa019506 Cfa010161 Cfa019521 Cfa008012 Cfa005539 Cfa008367 Cfa017803 Cfa019958 Cfa010968 Cfa008366 Cfa006068 Cfa018495 Cfa018494 Cfa002172 Cfa000088 Cfa008670 Cfa010162

MapMan bin: Protein homeostasis > proteolysis
Identifier: 19.4
Parent bin: Protein homeostasis
Child terms with annotated genes: Protein homeostasis > proteolysis > cysteine-type peptidase activities (30); Protein homeostasis > proteolysis > serine-type peptidase activities (130); Protein homeostasis > proteolysis > aspartic-type peptidase activities (65); Protein homeostasis > proteolysis > threonine-type peptidase activities (3); Protein homeostasis > proteolysis > metallopeptidase activities (69); Protein homeostasis > proteolysis > protease inhibitor activities (19)
